Dimethylallyl diphosphate biosynthesis in Methylobacterium aquaticum

Class: Isoprenoid biosynthesis. Proteins placed by automatic annotation (unreviewed entries).

Sub-pathway: dimethylallyl diphosphate from (2E)-4-hydroxy-3-methylbutenyl diphosphate
Step 1 of 1: 4-hydroxy-3-methylbut-2-enyl diphosphate reductase (EC 1.17.7.4). Genes: ispH (VP06_31495, A0A0J6RWG0)
  isopentenyl diphosphate + 2 oxidized [2Fe-2S]-[ferredoxin] + H2O = (2E)-4-hydroxy-3-methylbut-2-enyl diphosphate + 2 reduced [2Fe-2S]-[ferredoxin] + 2 H(+) [RHEA:24488]
  dimethylallyl diphosphate + 2 oxidized [2Fe-2S]-[ferredoxin] + H2O = (2E)-4-hydroxy-3-methylbut-2-enyl diphosphate + 2 reduced [2Fe-2S]-[ferredoxin] + 2 H(+) [RHEA:24825]
Step 1 of 1: 4-hydroxy-3-methylbut-2-enyl diphosphate reductase (EC 1.17.7.4). Genes: lytB (Maq22A_c18690, A0A0C6FIF5), lytB (Maq22A_1p30275, A0A0C6FIS8), ispH (VP06_25440, A0A0J6S682)
  dimethylallyl diphosphate + 2 oxidized [2Fe-2S]-[ferredoxin] + H2O = (2E)-4-hydroxy-3-methylbut-2-enyl diphosphate + 2 reduced [2Fe-2S]-[ferredoxin] + 2 H(+) [RHEA:24825]
  isopentenyl diphosphate + 2 oxidized [2Fe-2S]-[ferredoxin] + H2O = (2E)-4-hydroxy-3-methylbut-2-enyl diphosphate + 2 reduced [2Fe-2S]-[ferredoxin] + 2 H(+) [RHEA:24488]
